# Redox homeostasis > ascorbate-based redox regulation > ascorbate metabolism > L-galactose biosynthesis pathway > GDP-D-mannose-epimerase (GME)

Organism: Phyllostachys edulis
Source: MapMan bin assignment (PLAZA 5.0)

Genes assigned to this bin (3):
- PH02Gene44900
- PH02Gene48929
- PH02Gene25436

Identifier: 10.5.6.1.4
Parent bin: Redox homeostasis > ascorbate-based redox regulation > ascorbate metabolism > L-galactose biosynthesis pathway
